EMBL GEMs Nitrosomonas halophila Nm1: Membrane Lipid Metabolism
Organism: Nitrosomonas halophila Nm1
54 reactions and 17 genes.
The model file names no subsystems; reactions are grouped by the subsystem or pathway that their identifiers have in BiGG, VMH, KEGG or MetaCyc, so a group may be only a fragment of its pathway.

1. Acyl-CoA dehydrogenase (butanoyl-CoA), EC 1.3.99.3
   Butanoyl-CoA + FAD <-> Crotonoyl-CoA + FADH2  (cytosol)
   Genes: WP_090415604.1

2. 3-hydroxyacyl-CoA dehydratase (3-hydroxybutanoyl-CoA), EC 4.2.1.55
   (S)-3-Hydroxybutanoyl-CoA <-> Crotonoyl-CoA + H2O  (cytosol)
   Genes: WP_090413484.1

3. Acyl-CoA dehydrogenase (hexanoyl-CoA), EC 1.3.99.3
   FAD + Hexanoyl-CoA (n-C6:0CoA) <-> FADH2 + Trans-Hex-2-enoyl-CoA  (cytosol)
   Genes: WP_090415604.1

4. 3-hydroxyacyl-CoA dehydratase (3-hydroxyhexanoyl-CoA), EC 4.2.1.74
   (S)-3-Hydroxyhexanoyl-CoA <-> H2O + Trans-Hex-2-enoyl-CoA  (cytosol)
   Genes: WP_090413484.1

5. Acyl-CoA dehydrogenase (octanoyl-CoA), EC 1.3.99.3
   FAD + Octanoyl-CoA (n-C8:0CoA) <-> FADH2 + Trans-Oct-2-enoyl-CoA  (cytosol)
   Genes: WP_090415604.1

6. 3-hydroxyacyl-CoA dehydratase (3-hydroxyoctanoyl-CoA), EC 4.2.1.74
   (S)-3-Hydroxyoctanoyl-CoA <-> H2O + Trans-Oct-2-enoyl-CoA  (cytosol)
   Genes: WP_090413484.1

7. Acyl-CoA dehydrogenase (dodecanoyl-CoA), EC 1.3.99.3
   Dodecanoyl-CoA (n-C12:0CoA) + FAD -> Trans-Dodec-2-enoyl-CoA + FADH2  (cytosol)
   Genes: WP_090415604.1

8. 3-hydroxyacyl-CoA dehydratase (3-hydroxydodecanoyl-CoA), EC 4.2.1.74
   (S)-3-Hydroxydodecanoyl-CoA <-> Trans-Dodec-2-enoyl-CoA + H2O  (cytosol)
   Genes: WP_090413484.1

9. Acyl-CoA dehydrogenase (tetradecanoyl-CoA), EC 1.3.99.3
   FAD + Tetradecanoyl-CoA (n-C14:0CoA) <-> FADH2 + Trans-Tetradec-2-enoyl-CoA  (cytosol)
   Genes: WP_090415604.1

10. 3-cis-2-trans-enoyl-CoA isomerase, EC 5.3.3.8
   Tetradecenoyl-CoA (n-C14:1CoA) <-> Trans-Tetradec-2-enoyl-CoA  (cytosol)
   Genes: WP_090414201.1

11. 3-hydroxyacyl-CoA dehydratase (3-hydroxytetradecanoyl-CoA), EC 4.2.1.74
   (S)-3-Hydroxytetradecanoyl-CoA <-> H2O + Trans-Tetradec-2-enoyl-CoA  (cytosol)
   Genes: WP_090413484.1

12. Acyl-CoA dehydrogenase (octadecanoyl-CoA)
   FAD + Stearoyl-CoA (n-C18:0CoA) <-> FADH2 + Trans-Octadec-2-enoyl-CoA  (cytosol)
   Genes: WP_090415604.1

13. 3-cis-2-trans-enoyl-CoA isomerase, EC 5.3.3.8
   Octadecenoyl-CoA (n-C18:1CoA) <-> Trans-Octadec-2-enoyl-CoA  (cytosol)
   Genes: WP_090414201.1

14. 3-hydroxyacyl-CoA dehydratase (3-hydroxyoctadecanoyl-CoA), EC 4.2.1.134
   (S)-3-Hydroxyoctadecanoyl-CoA <-> H2O + Trans-Octadec-2-enoyl-CoA  (cytosol)

15. 3-cis-2-trans-enoyl-CoA isomerase, EC 5.3.3.8
   Hexadecenoyl-CoA (n-C16:1CoA) <-> Trans-Hexadec-2-enoyl-CoA  (cytosol)
   Genes: WP_090414201.1

16. Acyl-CoA dehydrogenase (hexadecanoyl-CoA), EC 1.3.99.3
   FAD + Palmitoyl-CoA (n-C16:0CoA) <-> FADH2 + Trans-Hexadec-2-enoyl-CoA  (cytosol)
   Genes: WP_090415604.1

17. 3-hydroxyacyl-CoA dehydratase (3-hydroxyhexadecanoyl-CoA), EC 4.2.1.74
   (S)-3-Hydroxyhexadecanoyl-CoA <-> H2O + Trans-Hexadec-2-enoyl-CoA  (cytosol)
   Genes: WP_090413484.1

18. 3-hydroxyacyl-CoA dehydrogenase (3-oxooctadecanoyl-CoA), EC 1.1.1.35
   (S)-3-Hydroxyoctadecanoyl-CoA + NAD+ -> 3-Oxooctadecanoyl-CoA + H+ + NADH  (cytosol)
   Genes: WP_090414201.1

19. Acetyl-CoA acyltransferase (hexadecanoyl-CoA), (r)
   3-Oxooctadecanoyl-CoA + CoA <-> Acetyl-CoA + Palmitoyl-CoA (n-C16:0CoA)  (cytosol)
   Genes: WP_090412969.1

20. Acetyl-CoA C-acetyltransferase, EC 2.3.1.9
   2 Acetyl-CoA <-> Acetoacetyl-CoA + CoA  (cytosol)
   Genes: WP_090412969.1 or WP_090413486.1

21. 3-hydroxyacyl-CoA dehydrogenase (acetoacetyl-CoA), EC 1.1.1.35
   Acetoacetyl-CoA + H+ + NADH <-> (S)-3-Hydroxybutanoyl-CoA + NAD+  (cytosol)
   Genes: WP_090413484.1

22. 3-hydroxyacyl-CoA dehydrogenase (acetoacetyl-CoA), EC 1.1.1.35
   (S)-3-Hydroxybutanoyl-CoA + NAD+ -> Acetoacetyl-CoA + H+ + NADH  (cytosol)
   Genes: WP_090414201.1

23. Acetyl-CoA C-acyltransferase (butanoyl-CoA) (r), EC 2.3.1.9
   Acetyl-CoA + Butanoyl-CoA <-> 3-Oxohexanoyl-CoA + CoA  (cytosol)
   Genes: WP_090412969.1 or WP_090413486.1

24. 3-hydroxyacyl-CoA dehydrogenase (3-oxohexanoyl-CoA), EC 1.1.1.35
   3-Oxohexanoyl-CoA + H+ + NADH <-> (S)-3-Hydroxyhexanoyl-CoA + NAD+  (cytosol)
   Genes: WP_090413484.1

25. 3-hydroxyacyl-CoA dehydrogenase (3-oxohexanoyl-CoA), EC 1.1.1.35
   (S)-3-Hydroxyhexanoyl-CoA + NAD+ -> 3-Oxohexanoyl-CoA + H+ + NADH  (cytosol)
   Genes: WP_090414201.1

26. Acetyl-CoA C-acyltransferase (hexanoyl-CoA) (r), EC 2.3.1.9
   Acetyl-CoA + Hexanoyl-CoA (n-C6:0CoA) <-> 3-Oxooctanoyl-CoA + CoA  (cytosol)
   Genes: WP_090412969.1 or WP_090413486.1

27. 3-hydroxyacyl-CoA dehydrogenase (3-oxooctanoyl-CoA), EC 1.1.1.35
   3-Oxooctanoyl-CoA + H+ + NADH <-> (S)-3-Hydroxyoctanoyl-CoA + NAD+  (cytosol)
   Genes: WP_090413484.1

28. 3-hydroxyacyl-CoA dehydrogenase (3-oxooctanoyl-CoA), EC 1.1.1.35
   (S)-3-Hydroxyoctanoyl-CoA + NAD+ -> 3-Oxooctanoyl-CoA + H+ + NADH  (cytosol)
   Genes: WP_090414201.1

29. Acetyl-CoA C-acyltransferase (octanoyl-CoA) (r), EC 2.3.1.9
   Acetyl-CoA + Octanoyl-CoA (n-C8:0CoA) <-> 3-Oxodecanoyl-CoA + CoA  (cytosol)
   Genes: WP_090412969.1 or WP_090413486.1

30. 3-hydroxyacyl-CoA dehydrogenase (3-oxodecanoyl-CoA), EC 1.1.1.35
   3-Oxodecanoyl-CoA + H+ + NADH <-> (S)-3-Hydroxydecanoyl-CoA + NAD+  (cytosol)
   Genes: WP_090413484.1

31. 3-hydroxyacyl-CoA dehydratase (3-hydroxydecanoyl-CoA), EC 4.2.1.74
   (S)-3-Hydroxydecanoyl-CoA <-> Trans-Dec-2-enoyl-CoA + H2O  (cytosol)
   Genes: WP_090413484.1

32. Acyl-CoA dehydrogenase (decanoyl-CoA), EC 1.3.99.3
   Decanoyl-CoA (n-C10:0CoA) + FAD <-> Trans-Dec-2-enoyl-CoA + FADH2  (cytosol)
   Genes: WP_090415604.1

33. 3-hydroxyacyl-CoA dehydrogenase (3-oxodecanoyl-CoA), EC 1.1.1.35
   (S)-3-Hydroxydecanoyl-CoA + NAD+ -> 3-Oxodecanoyl-CoA + H+ + NADH  (cytosol)
   Genes: WP_090414201.1

34. Acetyl-CoA C-acyltransferase (dodecanoyl-CoA) (r), EC 2.3.1.9
   Acetyl-CoA + Dodecanoyl-CoA (n-C12:0CoA) <-> 3-Oxotetradecanoyl-CoA + CoA  (cytosol)
   Genes: WP_090412969.1 or WP_090413486.1

35. 3-hydroxyacyl-CoA dehydrogenase (3-oxotetradecanoyl-CoA), EC 1.1.1.35
   3-Oxotetradecanoyl-CoA + H+ + NADH <-> (S)-3-Hydroxytetradecanoyl-CoA + NAD+  (cytosol)
   Genes: WP_090413484.1

36. 3-hydroxyacyl-CoA dehydrogenase (3-oxotetradecanoyl-CoA), EC 1.1.1.35
   (S)-3-Hydroxytetradecanoyl-CoA + NAD+ -> 3-Oxotetradecanoyl-CoA + H+ + NADH  (cytosol)
   Genes: WP_090414201.1

37. Acetyl-CoA C-acyltransferase (tetradecanoyl-CoA) (r), EC 2.3.1.9
   Acetyl-CoA + Tetradecanoyl-CoA (n-C14:0CoA) <-> 3-Oxohexadecanoyl-CoA + CoA  (cytosol)
   Genes: WP_090412969.1 or WP_090413486.1

38. 3-hydroxyacyl-CoA dehydrogenase (3-oxohexadecanoyl-CoA), EC 1.1.1.35
   3-Oxohexadecanoyl-CoA + H+ + NADH <-> (S)-3-Hydroxyhexadecanoyl-CoA + NAD+  (cytosol)
   Genes: WP_090413484.1

39. 3-hydroxyacyl-CoA dehydrogenase (3-oxohexadecanoyl-CoA), EC 1.1.1.35
   (S)-3-Hydroxyhexadecanoyl-CoA + NAD+ -> 3-Oxohexadecanoyl-CoA + H+ + NADH  (cytosol)
   Genes: WP_090414201.1

40. Acetyl-CoA carboxylase, EC 6.4.1.2
   Acetyl-CoA + ATP + Bicarbonate -> ADP + H+ + Malonyl-CoA + Phosphate  (cytosol)
   Genes: WP_090412330.1 and WP_090413963.1 and WP_090415060.1 and WP_090415062.1

41. Malonyl-CoA-ACP transacylase, EC 2.3.1.86
   Acyl carrier protein + Malonyl-CoA <-> CoA + Malonyl-[acyl-carrier protein]  (cytosol)
   Genes: WP_090413203.1 or (WP_090413203.1 and WP_090413219.1)

42. Fatty acid biosynthesis (n-C12:0)
   Acetoacetyl-ACP + 14 H+ + 4 Malonyl-[acyl-carrier protein] + 10 NADPH -> 4 Acyl carrier protein + 4 CO2 + Dodecanoyl-ACP (n-C12:0ACP) + 5 H2O + 10 NADP+  (cytosol)
   Genes: WP_090412698.1 and WP_090412782.1 and WP_090413201.1 and WP_090413222.1

43. Acetyl-CoA ACP transacylase, EC 2.3.1.86
   Acyl carrier protein + Acetyl-CoA <-> Acetyl-ACP + CoA  (cytosol)
   Genes: WP_090413201.1 or WP_090413205.1 or (WP_090413205.1 and WP_090413219.1)

44. Beta-ketoacyl-ACP synthase, EC 2.3.1.86
   Acetyl-ACP + H+ + Malonyl-[acyl-carrier protein] -> Acyl carrier protein + Acetoacetyl-ACP + CO2  (cytosol)
   Genes: WP_090413201.1 or WP_090413205.1

45. Fatty acid biosynthesis (n-C14:0)
   Acetoacetyl-ACP + 17 H+ + 5 Malonyl-[acyl-carrier protein] + 12 NADPH -> 5 Acyl carrier protein + 5 CO2 + 6 H2O + Myristoyl-ACP (n-C14:0ACP) + 12 NADP+  (cytosol)
   Genes: WP_090412698.1 and WP_090412782.1 and WP_090413201.1 and WP_090413222.1

46. Fatty acid biosynthesis (n-C16:0)
   Acetoacetyl-ACP + 20 H+ + 6 Malonyl-[acyl-carrier protein] + 14 NADPH -> 6 Acyl carrier protein + 6 CO2 + 7 H2O + 14 NADP+ + Palmitoyl-ACP (n-C16:0ACP)  (cytosol)
   Genes: WP_090412698.1 and WP_090412782.1 and WP_090413201.1 and WP_090413222.1

47. 3-hydroxy-myristoyl-ACP synthesis
   Dodecanoyl-ACP (n-C12:0ACP) + 2 H+ + Malonyl-[acyl-carrier protein] + NADPH -> (R)-3-Hydroxytetradecanoyl-[acyl-carrier protein] + Acyl carrier protein + CO2 + NADP+  (cytosol)
   Genes: WP_090413201.1 and WP_090413222.1

48. Beta-ketoacyl-ACP synthase (2), EC 2.3.1.180
   Acetyl-CoA + H+ + Malonyl-[acyl-carrier protein] -> Acetoacetyl-ACP + CO2 + CoA  (cytosol)
   Genes: WP_090413201.1 or WP_090413205.1

49. Malonyl-ACP decarboxylase, EC 4.1.1.87
   H+ + Malonyl-[acyl-carrier protein] -> Acetyl-ACP + CO2  (cytosol)
   Genes: WP_090413201.1 or WP_090413205.1

50. Acetyl-CoA C-acyltransferase (decanoyl-CoA) (r), EC 2.3.1.9
   3-Oxododecanoyl-CoA + CoA -> Acetyl-CoA + Decanoyl-CoA (n-C10:0CoA)  (cytosol)
   Genes: WP_090412969.1 or WP_090413486.1

51. CDP-Diacylglycerol pyrophostatase (Ecoli)
   H2O + 0.02 CDPdiacylglycerol (E coli) -> CMP + 2 H+ + 0.02 Phosphatidate (E.coli)  (cytosol)

52. CDP-Diacylglycerol synthetase (Ecoli)
   CTP + H+ + 0.02 Phosphatidate (E.coli) <-> Diphosphate + 0.02 CDPdiacylglycerol (E coli)  (cytosol)
   Genes: WP_090412719.1

53. 3-hydroxyacyl-CoA dehydrogenase (3-oxododecanoyl-CoA), EC 1.1.1.35
   3-Oxododecanoyl-CoA + H+ + NADH <-> (S)-3-Hydroxydodecanoyl-CoA + NAD+  (cytosol)
   Genes: WP_090413484.1

54. 3-hydroxyacyl-CoA dehydrogenase (3-oxododecanoyl-CoA), EC 1.1.1.35
   (S)-3-Hydroxydodecanoyl-CoA + NAD+ -> 3-Oxododecanoyl-CoA + H+ + NADH  (cytosol)
   Genes: WP_090414201.1